Gluconeogenesis in Haloarcula japonica DSM 6131

Class: Carbohydrate biosynthesis. Proteins placed by automatic annotation (unreviewed entries).

Member: pyruvate, water dikinase (EC 2.7.9.2). Genes: C444_05051 (M0LHX4)
  pyruvate + ATP + H2O = phosphoenolpyruvate + AMP + phosphate + 2 H(+) [RHEA:11364]
Member: glucose-6-phosphate isomerase (EC 5.3.1.9). Genes: pgi (C444_15868, M0L5N5)
  alpha-D-glucose 6-phosphate = beta-D-fructose 6-phosphate [RHEA:11816]
Member: triose-phosphate isomerase (EC 5.3.1.1). Genes: tpiA (C444_12672, M0L7R3)
  D-glyceraldehyde 3-phosphate = dihydroxyacetone phosphate [RHEA:18585]
